Protoporphyrin-IX biosynthesis in Geosporobacter ferrireducens

Class: Porphyrin-containing compound metabolism. Proteins placed by automatic annotation (unreviewed entries).

Sub-pathway: 5-aminolevulinate from L-glutamyl-tRNA(Glu)
Step 1 of 2: glutamyl-tRNA reductase (EC 1.2.1.70). Genes: hemA (Gferi_24265, A0A1D8GN94)
  (S)-4-amino-5-oxopentanoate + tRNA(Glu) + NADP(+) = L-glutamyl-tRNA(Glu) + NADPH + H(+) [RHEA:12344]
Step 2 of 2: glutamate-1-semialdehyde 2,1-aminomutase (EC 5.4.3.8). Genes: hemL (Gferi_10090, A0A1D8GG52), hemL (Gferi_24300, A0A1D8GNE2)
  (S)-4-amino-5-oxopentanoate = 5-aminolevulinate [RHEA:14265]

Sub-pathway: coproporphyrinogen-III from 5-aminolevulinate
Step 1 of 4: porphobilinogen synthase (EC 4.2.1.24). Genes: Gferi_24295 (A0A1D8GN73)
  2 5-aminolevulinate = porphobilinogen + 2 H2O + H(+) [RHEA:24064]
